Worm-GEM: Isolated
Organism: Caenorhabditis elegans
124 reactions and 255 genes.

- 8-peroxy-docosahexaenoate + H+ <-> DHA + O2- in the cytosol. 8-peroxy-docosahexaenoate to DHA conversion, no gene assigned. PMID 10694406.
- 7-peroxy-docosahexaenoate + H+ <-> DHA + O2- in the cytosol. 7-peroxy-docosahexaenoate to DHA conversion, no gene assigned. PMID 10694406.
- 11-peroxy-docosahexaenoate + H+ <-> DHA + O2- in the cytosol. 11-peroxy-docosahexaenoate to DHA conversion, no gene assigned. PMID 10694406.
- 14-peroxy-docosahexaenoate + H+ <-> DHA + O2- in the cytosol. 14-peroxy-docosahexaenoate to DHA conversion, no gene assigned. PMID 10694406.
- 16-peroxy-docosahexaenoate + H+ <-> DHA + O2- in the cytosol. 16-peroxy-docosahexaenoate to DHA conversion, no gene assigned. PMID 10694406.
- 17-peroxy-docosahexaenoate + H+ <-> DHA + O2- in the cytosol. 17-peroxy-docosahexaenoate to DHA conversion, no gene assigned. PMID 10694406.
- 2 DHA + 3 O2 -> 11-peroxy-docosahexaenoate + 4-hydroperoxy-H4-neuroprostane + H+ in the cytosol. DHA to 11-peroxy-docosahexaenoate conversion, no gene assigned. PMID 12088281, 10694406.
- 4-hydroperoxy-H4-neuroprostane + 2 H+ <-> 4-hydroxy-D4-neuroprostane + H2O in the cytosol. 4-hydroperoxy-H4-neuroprostane to 4-hydroxy-D4-neuroprostane conversion, no gene assigned. PMID 12088281, 10694406.
- 4-hydroperoxy-H4-neuroprostane + 2 H+ <-> 4-hydroxy-E4-neuroprostane + H2O in the cytosol. 4-hydroperoxy-H4-neuroprostane to 4-hydroxy-E4-neuroprostane conversion, no gene assigned. PMID 12088281, 10694406.
- 2 DHA + 3 O2 -> 11-peroxy-docosahexaenoate + 7-hydroperoxy-H4-neuroprostane + H+ in the cytosol. DHA to 11-peroxy-docosahexaenoate conversion, no gene assigned. PMID 12088281, 10694406.
- 7-hydroperoxy-H4-neuroprostane + ascorbate <-> 7-hydroxy-E4-neuroprostane + dehydroascorbic acid + H2O in the cytosol. 7-hydroperoxy-H4-neuroprostane to 7-hydroxy-E4-neuroprostane conversion, no gene assigned. PMID 10694406, 12088281.
- 7-hydroperoxy-H4-neuroprostane + ascorbate <-> 7-hydroxy-D4-neuroprostane + dehydroascorbic acid + H2O in the cytosol. 7-hydroperoxy-H4-neuroprostane to 7-hydroxy-D4-neuroprostane conversion, no gene assigned. PMID 12088281, 10694406.
- 10-hydroperoxy-H4-neuroprostane + ascorbate <-> 10-hydroxy-E4-neuroprostane + dehydroascorbic acid + H2O in the cytosol. 10-hydroperoxy-H4-neuroprostane to 10-hydroxy-E4-neuroprostane conversion, no gene assigned. PMID 12088281, 10694406.
- 10-hydroperoxy-H4-neuroprostane + ascorbate <-> 10-hydroxy-D4-neuroprostane + dehydroascorbic acid + H2O in the cytosol. 10-hydroperoxy-H4-neuroprostane to 10-hydroxy-D4-neuroprostane conversion, no gene assigned. PMID 12088281, 10694406.
- 11-hydroperoxy-H4-neuroprostane + ascorbate <-> 11-hydroxy-E4-neuroprostane + dehydroascorbic acid + H2O in the cytosol. 11-hydroperoxy-H4-neuroprostane to 11-hydroxy-E4-neuroprostane conversion, no gene assigned. PMID 10694406, 12088281.
- 11-hydroperoxy-H4-neuroprostane + ascorbate <-> 11-hydroxy-D4-neuroprostane + dehydroascorbic acid + H2O in the cytosol. 11-hydroperoxy-H4-neuroprostane to 11-hydroxy-D4-neuroprostane conversion, no gene assigned. PMID 12088281, 10694406.
- 13-hydroperoxy-H4-neuroprostane + ascorbate <-> 13-hydroxy-E4-neuroprostane + dehydroascorbic acid + H2O in the cytosol. 13-hydroperoxy-H4-neuroprostane to 13-hydroxy-E4-neuroprostane conversion, no gene assigned. PMID 12088281, 10694406.
- 14-hydroperoxy-H4-neuroprostane + ascorbate <-> 14-hydroxy-E4-neuroprostane + dehydroascorbic acid + H2O in the cytosol. 14-hydroperoxy-H4-neuroprostane to 14-hydroxy-E4-neuroprostane conversion, no gene assigned. PMID 12088281, 10694406.
- 14-hydroperoxy-H4-neuroprostane + ascorbate <-> 14-hydroxy-D4-neuroprostane + dehydroascorbic acid + H2O in the cytosol. 14-hydroperoxy-H4-neuroprostane to 14-hydroxy-D4-neuroprostane conversion, no gene assigned. PMID 12088281, 10694406.
- 20-hydroperoxy-H4-neuroprostane + ascorbate <-> 20-hydroxy-D4-neuroprostane + dehydroascorbic acid + H2O in the cytosol. 20-hydroperoxy-H4-neuroprostane to 20-hydroxy-D4-neuroprostane conversion, no gene assigned. PMID 12088281, 10694406.
- 20-hydroperoxy-H4-neuroprostane + ascorbate <-> 20-hydroxy-E4-neuroprostane + dehydroascorbic acid + H2O in the cytosol. 20-hydroperoxy-H4-neuroprostane to 20-hydroxy-E4-neuroprostane conversion, no gene assigned. PMID 12088281, 10694406.
- dehydroascorbic acid + H2O + peptidylamidoglycolate <-> ascorbate + O2 + peptidylglycine in the cytosol. [peptide]-glycine,ascorbate:oxygen oxidoreductase (2-hydroxylating) (EC 1.14.17.3), encoded by pamn-1.
- 10-peroxy-docosahexaenoate + ascorbate + O2 -> 14-hydroperoxy-H4-neuroprostane + monodehydroascorbate in the cytosol. 10-peroxy-docosahexaenoate to 14-hydroperoxy-H4-neuroprostane conversion, no gene assigned. PMID 12088281, 10694406.
- 2 DHA + 3 O2 -> 10-hydroperoxy-H4-neuroprostane + 14-peroxy-docosahexaenoate + H+ in the cytosol. DHA to 10-hydroperoxy-H4-neuroprostane conversion, no gene assigned. PMID 12088281, 10694406.
- 2 DHA + 3 O2 -> 11-hydroperoxy-H4-neuroprostane + 7-peroxy-docosahexaenoate + H+ in the cytosol. DHA to 11-hydroperoxy-H4-neuroprostane conversion, no gene assigned. PMID 12088281, 10694406.
- 2 DHA + 3 O2 -> 13-hydroperoxy-H4-neuroprostane + 17-peroxy-docosahexaenoate + H+ in the cytosol. DHA to 13-hydroperoxy-H4-neuroprostane conversion, no gene assigned. PMID 12088281, 10694406.
- 13-hydroperoxy-H4-neuroprostane + 2 H+ <-> 13-hydroxy-D4-neuroprostane + H2O in the cytosol. 13-hydroperoxy-H4-neuroprostane to 13-hydroxy-D4-neuroprostane conversion, no gene assigned. PMID 12088281, 10694406.
- 2 DHA + 3 O2 -> 14-peroxy-docosahexaenoate + 17-hydroperoxy-H4-neuroprostane + H+ in the cytosol. DHA to 14-peroxy-docosahexaenoate conversion, no gene assigned. PMID 12088281, 10694406.
- 17-hydroperoxy-H4-neuroprostane + 2 H+ <-> 17-hydroxy-E4-neuroprostane + H2O in the cytosol. 17-hydroperoxy-H4-neuroprostane to 17-hydroxy-E4-neuroprostane conversion, no gene assigned. PMID 12088281, 10694406.
- 17-hydroperoxy-H4-neuroprostane + 2 H+ <-> 17-hydroxy-D4-neuroprostane + H2O in the cytosol. 17-hydroperoxy-H4-neuroprostane to 17-hydroxy-D4-neuroprostane conversion, no gene assigned. PMID 12088281, 10694406.
- 2 DHA + 3 O2 -> 16-peroxy-docosahexaenoate + 20-hydroperoxy-H4-neuroprostane + H+ in the cytosol. DHA to 16-peroxy-docosahexaenoate conversion, no gene assigned. PMID 12088281, 10694406.
- cocaine + H2O -> benzoate + ecgonine-methyl ester + H+ in the cytosol. cocaine benzoylhydrolase (EC 3.1.1.1, 3.1.1.84, 3.1.1.56), encoded by cest-35.1 or cest-35.2 or cest-1.1 or cest-1.2 or cest-2.1 or cest-2.2 or cest-2.3 or cest-25 or cest-26 or cest-27 or cest-30 or cest-32 or ges-1.
- cocaine + H2O -> benzoate + ecgonine-methyl ester + H+ in the endoplasmic reticulum. cocaine benzoylhydrolase (EC 3.1.1.84), encoded by cest-35.1 or cest-35.2.
- ecgonine-methyl ester + H2O -> ecgonine + H+ + methanol in the endoplasmic reticulum. arylacetamide deacetylase (ecgonine-methyl ester) (EC 3.1.1.3), encoded by nceh-1.
- dextrin + H2O -> dextrin(n-1) + glucose in the cytosol. Dextrin 6-alpha-D-glucanohydrolase (EC 3.2.1.3, 3.2.1.10), encoded by aagr-2 or sumv-2.
- H2O + isomaltose -> 2 glucose in the extracellular. Isomaltose 6-alpha-D-glucanohydrolase (EC 3.2.1.10), encoded by aagr-2. PMID 17194452.
- 1-deoxy-1-(N6-lysino)-D-fructose + ATP <-> ADP + fructoselysine-3-phosphate + H+ in the cytosol. fructosamine 3 kinase (1-deoxy-1-(N6-lysino)-D-fructose) (EC 2.7.1.-), encoded by Y116A8C.25. PMID 11016445.
- ADP + fructoseglycine-ketone-3-phosphate + H+ <-> ATP + fructoseglycine in the cytosol. fructoseglycine-ketone-3-phosphate to fructoseglycine conversion (EC 2.7.1.-), encoded by Y116A8C.25. PMID 11016445.
- dynorphin A-(1-8) + H2O -> dynorphin A-(1-5) + dynorphin A-(6-8) in the cytosol. thimet oligopeptidase (dynorphin A-(1-8)) (EC 3.4.24.15), encoded by eelo-2. PMID 11284698, 8373360.
- H+ + L-sorbose + NADH <-> L-iditol + NAD+ in the cytosol. L-iditol:NAD+ 2-oxidoreductase (EC 1.1.1.14), encoded by R04B5.5 or R04B5.6. PMID 6870831.
- 2,3-cyclic-UMP + H2O -> 3-UMP + H+ in the cytosol. 2',3'-Cyclic UMP 3'-nucleotidohydrolase (EC 3.1.4.37), encoded by nonu-1. PMID 12225906.
- H2O + neuromedin N -> leucine + neuromedin N(1-4) in the cytosol. carboxypeptidase A (neuromedin N) (EC 3.4.17.1, 3.4.17.15), encoded by T06A4.1. PMID 1309362.
- H2O + TRH -> 5-oxoproline + histidyl-prolinamide in the cytosol. thyrotropin releasing hormone degrading enzyme (TRH) (EC 3.4.19.6), encoded by Y42A5A.1 or anp-1. PMID 10491199.
- H2O + N-acetyl-seryl-aspartyl-lysyl-proline -> lysyl-proline + N-acetyl-seryl-aspartate in the cytosol. angiotensin I converting enzyme (N-acetyl-seryl-aspartyl-lysyl-proline) (EC 3.4.15.1), encoded by acn-1. PMID 11244003.
- beta-casomorphin + H2O -> beta-casomorphin (1-6) + isoleucine in the cytosol. angiotensin I converting enzyme (beta-casomorphin) (EC 3.4.15.-), encoded by acn-1. PMID 10969042, 11815627.
- H2O + neocasomorphin -> isoleucine + neocasomorphin (1-5) in the cytosol. angiotensin I converting enzyme (neocasomorphin) (EC 3.4.15.-), encoded by acn-1. PMID 10969042, 11815627.
- apelin-13 + H2O -> apelin-(1-12) + phenylalanine in the cytosol. angiotensin I converting enzyme (apelin-13) (EC 3.4.15.-), encoded by acn-1. PMID 11815627, 10969042, 11384769.
- H2O + kinetensin -> kinetensin 1-8 + leucine in the cytosol. carboxypeptidase A (kinetensin) (EC 3.4.17.1, 3.4.17.15), encoded by T06A4.1. PMID 1800960.
- H2O + P1,P4-bis(5-guanosyl)-tetraphosphate -> GMP + GTP + 2 H+ in the cytosol. P1,P4-bis(5'-guanosyl)-tetraphosphate guanylylhydrolase (EC 3.6.1.17), encoded by ndx-4.
- chitin + H2O -> chitin(n-1) + N-acetylglucosamine in the cytosol. [1,4-(N-Acetyl-beta-D-glucosaminyl)]n glycanohydrolase (EC 3.2.1.14), encoded by cht-1.
- (ADP-D-ribosyl)n+1-acceptor + NAD+ <-> (ADP-D-ribosyl)n-acceptor + H+ + nicotinamide in the cytosol. NAD+:poly(adenosine diphosphate D-ribose)ADP-D-ribosyltransferase (EC 2.4.2.30), encoded by parp-2 or parp-1.
- H2O + ubiquitin C terminal thiolester -> H+ + thiol + ubiquitin in the cytosol. Ubiquitin-C-terminal-thiolester hydrolase (EC 3.4.19.12), encoded by usp28 or usp-5 or otub-4 or usp-33 or cyld-1 or usp-48 or usp-14 or usp-4 or usp-46 or T24B8.7 or cyk-3 or duo-3 or Y67D2.2 or usp-50 or usp-3 or T05H10.1 or F07A11.4 or math-33.
- [protein]-L-lysine + ATP + ubiquitin -> [protein]-N-ubiquityllysine + AMP + PPi in the cytosol. E2 ubiquitin-conjugating enzyme ([protein]-L-lysine) (EC 2.3.2.23, 2.3.2.27, 6.2.1.45), encoded by rfp-1 or (uba-2 and aos-1) or spat-3 or hecw-1 or rpm-1 or etc-1 or Y57A10A.31 or T22C1.1 or F56D2.2 or ubr-1 or C17H11.6 or Y92H12A.2 or rnf-126 or let-70 or lep-2 or ubc-1 or ubc-20 or wwp-1 or ntl-4 or C18B12.4 or eel-1 or brap-2 or exc-14 or hecd-1 or marc-3 or ubc-3 or mib-1 or madd-2 or mgrn-1 or chn-1 or ubc-9 or ubc-16 or ubr-5 or F10D7.5 or sli-1 or H10E21.5 or ubc-17 or C02B8.6 or Y105E8A.14 or rbpl-1 or ubr-4 or ufd-2 or uba-1 or C28G1.6 or F43C11.7 or ZK1240.3 or ZK1240.5 or ZK1240.8 or rcs-1 or trim-21 or ubc-7 or brd-1 or herc-1 or rnf-5 or ubc-25 or F10G7.10 or rfl-1 or marc-2 or marc-4 or marc-6 or T05A12.4 or oxi-1 or ubc-18 or hrdl-1 or ubc-26 or sel-11 or Y53G8AR.5 or ubc-13 or Y71F9AL.10 or siah-1 or ubc-12 or ubc-14 or pdr-1 or ubc-8 or F40G9.19 or M110.3 or ubc-6.
- peptidylproline-(omega=0) <-> peptidylproline-(omega=180) in the cytosol. Peptidylproline cis-trans-isomerase (EC 5.2.1.8), encoded by (cyn-13 and cyn-15 and cyn-12 and cyn-10) or fkb-6 or fkb-7 or fkb-2 or cyn-4 or pinn-4 or cyn-1 or cyn-2 or cyn-3 or cyn-7 or cyn-9 or fkb-3 or fkb-4 or fkb-5 or pinn-1 or sig-7 or cyn-8 or cyn-16 or cyn-5 or Y17G9B.4 or cyn-11 or fkb-1.
- CoA + H+ + histone-N6-acetyl-L-lysine <-> acetyl-CoA + histone-L-lysine in the cytosol. Acetyl-CoA:histone acetyltransferase (EC 2.3.1.48), encoded by cbp-1 or mys-2 or pcaf-1 or hat-1 or B0272.4 or mys-4 or mys-1.
- H2O + S-palmitoylprotein -> [protein]-L-cysteine + H+ + palmitate in the cytosol. S-palmitoylprotein hydrolase (EC 3.1.2.22), encoded by ppt-1.
- [protein]-L-cysteine + DNA containing 6-O-methylguanine -> [protein]-S-methyl-L-cysteine + DNA containing guanine in the cytosol. DNA-6-O-methylguanine:protein-L-cysteine S-methyltransferase (EC 2.1.1.63), encoded by agt-1. PMID 34982531.
- [protein]-L-isoaspartate-methyl ester + H+ + SAH <-> [protein]-L-isoaspartate + SAM in the cytosol. S-Adenosyl-L-methionine:protein-L-isoaspartate O-methyltransferase (EC 2.1.1.77), encoded by pcm-1.
- 2 ferrocytochrome C + H+ + NADP+ <-> 2 ferricytochrome C + NADPH in the cytosol. NADPH:ferricytochrome oxidoreductase (EC 1.6.2.4), encoded by emb-8.
- ATP + rhodopsin -> ADP + phosphorhodopsin in the cytosol. ATP:rhodopsin phosphotransferase (EC 2.7.11.14), encoded by grk-1.
- ADP + alpha tubulin + H+ + Pi <-> ATP + detyrosinated alpha-tubulin + tyrosine in the cytosol. alpha-tubulin:L-tyrosine ligase (ADP-forming) (EC 6.3.2.25), encoded by lin-49.
- 3-phosphopolynucleotide + H2O -> Pi + polynucleotide in the cytosol. Polynucleotide 3'-phosphohydrolase (EC 3.1.3.32), encoded by F21D5.5.
- 5-phosphopolynucleotide + H2O -> Pi + polynucleotide in the cytosol. 5'-Phosphopolynucleotide 5'-phosphohydrolase (EC 3.1.3.33), encoded by cel-1.
- (5)ppPur-mRNA + GTP -> G(5)pppR-RNA + PPi in the cytosol. GTP:mRNA guanylyltransferase (EC 2.7.7.50), encoded by cel-1.
- G(5)pppR-RNA + SAM <-> m7G(5')pppR-RNA + SAH in the cytosol. S-adenosyl-L-methionine:mRNA (guanine-N7-)-methyltransferase (EC 2.1.1.56), encoded by tag-72.
- H+ + m7G(5')pppRm-RNA (mRNA containing a 2'-O-methylpurine cap) + SAH <-> m7G(5')pppR-RNA + SAM in the cytosol. cap methyltransferase (m7G(5')pppRm-RNA (mRNA...) (EC 2.1.1.57), encoded by cmtr-1.
- CoA + N-tetradecanoylglycylpeptide <-> glycylpeptide + myristoyl-CoA in the cytosol. Tetradecanoyl-CoA:glycylpeptide N-tetradecanoyltransferase (EC 2.3.1.97), encoded by nmt-1.
- H2O + NG,NG-dimethyl-L-arginine -> citrulline + dimethylamine in the cytosol. Nomega,Nomega'-dimethyl-L-arginine dimethylamidohydrolase (EC 3.5.3.18), encoded by T22B7.3.
- NADPH + O2 + trimethylamine -> H2O + NADP+ + trimethylamine-N-oxide in the cytosol. N,N,N-trimethylamine,NADPH:oxygen oxidoreductase (N-oxide-forming) (EC 1.14.13.8), encoded by fmo-1 or fmo-3 or fmo-5.
- guanine + tRNA-queuine <-> queuine + tRNA-guanine in the cytosol. tRNA-guanosine34:queuine tRNA-D-ribosyltransferase (EC 2.4.2.29), encoded by tgt-2 or tgt-1.
- H+ + SAH + tRNA containing N2-methylguanine <-> SAM + tRNA-guanine in the cytosol. S-Adenosyl-L-methionine:tRNA guanine N2-methyltransferase (EC 2.1.1.214, 2.1.1.215, 2.1.1.216), encoded by Y71F9AL.1 or trm-1.
- SAH + tRNA containing N7-methylguanine <-> SAM + tRNA-guanine in the cytosol. S-Adenosyl-L-methionine:tRNA guanine N7-methyltransferase (EC 2.1.1.33), encoded by metl-1.
- H+ + SAH + tRNA containing 5-methylaminomethyl-2-thiouridylate <-> SAM + tRNA containing 5-aminomethyl-2-thiouridine in the cytosol. S-adenosyl-L-methionine:tRNA 5-methylaminomethyl-2-thiouridine methyltransferase (EC 2.8.1.-), encoded by mttu-1.
- H2O + N-substituted aminoacyl tRNA -> N-substituted amino acid + tRNA in the cytosol. Aminoacyl-tRNA aminoacylhydrolase (EC 3.1.1.29), encoded by C24G6.8 or mrpl-58.
- dimethylallyl-PP + tRNA -> PPi + tRNA containing 6-isopentenyladenosine in the cytosol. delta2-isopentenyl-diphosphate:tRNA isopentenyltransferase (EC 2.5.1.75), encoded by gro-1.
- tRNA-pseudouridine <-> tRNA-uridine in the cytosol. tRNA-uridine uracilmutase (EC 5.4.99.12), encoded by pus-1.
- [beta-adrenergic-receptor] + ATP + H+ -> ADP + phospho-[beta adrenergic receptor] in the cytosol. ATP:beta-adrenergic-receptor phosphotransferase (EC 2.7.11.15), encoded by grk-2.
- H2O + N4-(acetyl-beta-D-glucosaminyl)asparagine -> aspartate + H+ + N-acetyl-beta-D-glucosaminylamine in the cytosol. N4-(beta-N-Acetyl-D-glucosaminyl)-L-asparagine amidohydrolase (EC 3.5.1.26), encoded by R04B3.2.
- 4-N-(n-acetyl-D-glucosaminyl)-protein + H2O -> N-acetyl-beta-D-glucosaminylamine + peptide-L-aspartate in the cytosol. N-linked-glycopeptide-(N-acetyl-beta-D-glucosaminyl)-L-asparagine amidohydrolase (EC 3.5.1.52), encoded by png-1.
- AKG + O2 + peptide-L-aspartate -> CO2 + peptide-3-hydroxy-L-aspartate + succinate in the cytosol. Peptide-L-aspartate,2-oxoglutarate:oxygen oxidoreductase (3-hydroxylating) (EC 1.14.11.16), encoded by K09A9.6.
- (indol-3-yl)acetamide + H2O -> H+ + indoleacetate + NH3 in the cytosol. Indole-3-acetamide amidohydrolase (EC 3.5.1.4), encoded by Y53F4B.18.
- H2O + sn-glycero-3-phospho-1-inositol -> glycerol + H+ + inositol-1-phosphate in the cytosol. sn-Glycero-3-phospho-1-inositol inositolphosphohydrolase (EC 3.1.4.43), encoded by nex-3.
- H2O + sn-glycero-3-phospho-1-inositol -> H+ + inositol + sn-glycerol-3-phosphate in the cytosol. 1-(sn-glycero-3-phospho)-1D-myo-inositol glycerophosphohydrolase (EC 3.1.4.44), encoded by T12B3.3 or ZC155.4.
- dithiothreitol + selenocysteine -> alanine + H+ + oxidized dithiothreitol + selenide in the cytosol. selenocysteine lyase (dithiothreitol) (EC 4.4.1.16), encoded by scly-1.
- H+ + L-arginyl-protein + tRNA(arg) <-> [protein] + L-arginyl-tRNA(arg) in the cytosol. L-arginyl-tRNA(Arg):protein arginyltransferase (EC 2.3.2.8), encoded by ate-1.
- L-glutaminyl-peptide -> 5-oxoprolyl-peptide + NH3 in the cytosol. L-Glutaminyl-peptide gamma-gluramyltransferase (cyclizing) (EC 2.3.2.5), encoded by H27A22.1.
- H2O + oxidized thioredoxin + peptide-L-methionine <-> peptide-L-methionine-(S)-S-oxide + thioredoxin in the cytosol. methionine sulfoxide reductase A (oxidized thioredoxin) (EC 1.8.4.11), encoded by msra-1.
- H+ + peptide-2-[3-carboxy-3-(methylammonio)propyl]-L-histidine + SAH <-> peptide-2-(3-carboxy-3-aminopropyl)-L-histidine + SAM in the cytosol. diphthamide biosynthesis (peptide-2-[3-carboxy-3...) (EC 2.1.1.98), encoded by dph-5.
- 2 [methionine synthase]-cob(II)alamin + NADPH + 2 SAM <-> 2 [methionine synthase]-methylcob(I)alamin + H+ + NADP+ + 2 SAH in the cytosol. 5-methyltetrahydrofolate-homocysteine methyltransferase reductase (EC 1.16.1.8), encoded by mtrr-1.
- diphospho-myo-inositol-polyphosphate + H2O -> H+ + myo-inositol-polyphosphate + Pi in the cytosol. diphospho-myo-inositol-polyphosphate diphosphohydrolase (EC 3.6.1.52), encoded by Y92H12BL.5.
- cis-beta-D-glucosyl-2-hydroxycinnamate + H2O -> cis-2-hydroxycinnamate + glucose + H+ in the cytosol. beta-D-Glucosyl-2-coumarinate glucohydrolase (EC 3.2.1.21), encoded by klo-1.
- H2O + lactose-6-phosphate -> lactose + Pi in the extracellular. beta-galactosidase (lactose-6-phosphate) (EC 3.2.1.23), encoded by klo-2 and bgal-1 and F40B5.2. PMID 3109378.
- H+ + N-acetyl-L-glutamate-5-phosphate + NADPH -> N-acetyl-L-glutamate 5-semialdehyde + NADP+ + Pi in the mitochondria. N-acetyl-L-glutamate-5-semialdehyde:NADP+ 5-oxidoreductase (phosphrylating) (EC 1.2.1.41), encoded by alh-13.
- 2-phosphoglycolate + H2O -> glycolate + Pi in the cytosol. 2-phosphoglycolate phosphohydrolase (EC 3.1.3.18), encoded by pgph-1 or pgph-2 or pgph-3.
- CTP + H+ + N-trimethyl-2-aminoethylphosphonate -> CMP-N-trimethyl-2-aminoethylphosphonate + PPi in the cytosol. CTP:choline-phosphate cytidylyltransferase (EC 2.7.7.15), encoded by pcyt-1.
- 2-aminoethylphosphonate + CTP + H+ -> CMP-2-aminoethylphosphonate + PPi in the cytosol. CTP:ethanolamine-phosphate cytidylyltransferase (EC 2.7.7.14), encoded by pcyt-2.1.
- H2O + NAD+ + perillyl aldehyde -> 2 H+ + NADH + perillic acid in the cytosol. Aldehyde:NAD+ oxidoreductase (EC 1.2.1.3), encoded by alh-4 or alh-5 or alh-1 or alh-2 or alh-11 or alh-9.
- H2O + NAD+ + perillyl aldehyde -> 2 H+ + NADH + perillic acid in the mitochondria. Aldehyde:NAD+ oxidoreductase (EC 1.2.1.4, 1.2.1.5), encoded by alh-1 or alh-2 or alh-9.
- H2O + trans-2-methyl-5-isopropylhexa-2,5-dienoyl-CoA -> 3-hydroxy-2,6-dimethyl-5-methylene-heptanoyl-CoA in the mitochondria. trans-2-Methyl-5-isopropylhexa-2,5-dienoyl-CoA hydro-lyase (EC 4.2.1.18), encoded by ech-5.
- H2O + trans-2-methyl-5-isopropylhexa-2,5-dienoyl-CoA -> 3-hydroxy-2,6-dimethyl-5-methylene-heptanoyl-CoA in the peroxisome. trans-2-Methyl-5-isopropylhexa-2,5-dienoyl-CoA hydro-lyase (EC 5.3.3.-, 5.3.3.8), encoded by F58A6.1 or ech-8 or ech-9.
- cis-2-methyl-5-isopropylhexa-2,5-dienoyl-CoA + H2O -> 3-hydroxy-2,6-dimethyl-5-methylene-heptanoyl-CoA in the mitochondria. 3-hydroxy-2,6-dimethyl-5-methylene-heptanoyl-CoA hydro-lyase (EC 4.2.1.18), encoded by ech-5.
- cis-2-methyl-5-isopropylhexa-2,5-dienoyl-CoA + H2O -> 3-hydroxy-2,6-dimethyl-5-methylene-heptanoyl-CoA in the peroxisome. 3-hydroxy-2,6-dimethyl-5-methylene-heptanoyl-CoA hydro-lyase (EC 4.2.1.17), encoded by F58A6.1 or ech-8 or ech-9.
- H2O + P1,P4-bis(5-adenosyl)-tetraphosphate -> AMP + ATP + 2 H+ in the cytosol. P1,P4-bis(5'-adenosyl)-tetraphosphate adenylohydrolase (EC 3.6.1.17), encoded by ndx-4.
- gamma-glutamyl-beta-cyanoalanine + H2O -> glutamate + H+ + L-3-cyanoalanine in the extracellular. (5-glutamyl)-peptide:amino-acid 5-glutamyltransferase (EC 2.3.2.2), encoded by Y7A9A.1 or C53D5.5. PMID 1968061.
- glutamate + 2 H+ + L-3-cyanoalanine -> CO2 + gamma-glutamyl-3-aminopropiononitrile + H2O in the extracellular. gamma-glutamyl-beta-aminopropiononitrile amidohydrolase (EC 2.3.2.2), encoded by Y7A9A.1 or C53D5.5. PMID 1968061.
- 4-hydroxy-all-trans-retinyl-acetate + UDP-glucuronate -> H+ + rac-4-hydroxy-4-O-(beta-D-glucuronide)-all-trans-retinyl-acetate + UDP in the cytosol. glucuronosyltransferase (4-hydroxy-all-trans-retinyl-acetate) (EC 2.4.1.17), encoded by ugt-61 or ugt-12 or ugt-15 or ugt-18 or ugt-19 or ugt-2 or ugt-20 or ugt-21 or ugt-27 or ugt-28 or ugt-30 or ugt-33 or ugt-37 or ugt-40 or ugt-41 or ugt-42 or ugt-67 or ugt-9. PMID 10702251.
- 4-hydroxy-all-trans-retinyl-acetate + UDP-glucuronate -> H+ + rac-4-hydroxy-4-O-(beta-D-glucuronide)-all-trans-retinyl-acetate + UDP in the endoplasmic reticulum. glucuronosyltransferase (4-hydroxy-all-trans-retinyl-acetate) (EC 2.4.1.17), encoded by ugt-61 or ugt-12 or ugt-15 or ugt-18 or ugt-19 or ugt-2 or ugt-20 or ugt-21 or ugt-27 or ugt-28 or ugt-30 or ugt-33 or ugt-37 or ugt-40 or ugt-41 or ugt-42 or ugt-67 or ugt-9. PMID 10702251.
- 5-methyltetrahydropteroyltri-L-glutamate + selenohomocysteine -> selenomethionine + tetrahydropteroyltri-L-glutamate in the cytosol. 5-methyltetrahydrofolate-homocysteine methyltransferase (EC 2.1.1.13), encoded by metr-1.
- ATP + 2 D-alanine -> ADP + H+ + Pi + D-alanyl-D-alanine in the cytosol. Formation of Alanylalanine (EC 6.3.2.4), no gene assigned.
- 2 GSH + insulin-(SS) -> GSSG + Insulin-(SH)2 in the cytosol. glutathione:insulin oxidoreductase (EC 5.3.4.1), encoded by pdi-6 or C14B9.2 or ZK973.11 or pdi-3 or pdi-2.
- H2O + 5-Phosphonooxy-L-lysine -> 2-aminoadipate 6-semialdehyde + H+ + NH3 + Pi in the cytosol. (5R)-5-phosphooxy-L-lysine phosphate-lyase (deaminating (EC 4.2.3.134), encoded by eppl-1.
- H+ + NADH + 1,4-benzoquinone -> NAD+ + hydroquinone in the nucleus. MAR20009 (EC 1.1.1.328, 1.11.1.1, 1.6.5.2), encoded by adh-5.
- H+ + NADH + 1,4-benzoquinone -> NAD+ + hydroquinone in the cytosol. MAR20010 (EC 1.1.1.328, 1.11.1.1, 1.6.5.2), encoded by adh-5.
- AKG + (S)-3-hydroxybutanoate -> acetoacetate + (R)-2-hydroxyglutarate in the mitochondria. MAR20013 (EC 1.1.99.24), encoded by hphd-1.
- hydroxymethylglutathione + NADP+ -> formylglutathione + H+ + NADPH in the cytosol. MAR20044 (EC 1.1.1.284), encoded by adh-5.
- H2O + 2-O-acetyl-ADP-D-ribose -> acetate + ADP-ribose + H+ in the nucleus. MAR20099 (EC 3.1.1.106), encoded by B0035.3.
- H2O + alpha-NAD(+) -> ADP-ribose + H+ + nicotinamide in the nucleus. MAR20100 (EC 3.1.1.106), encoded by B0035.3.
- H2O + 3-O-acetyl-ADP-D-ribose -> acetate + ADP-ribose + H+ in the nucleus. MAR20101 (EC 3.1.1.106), encoded by B0035.3.
- 2 [phosphorylase B] + 4 ATP -> [phosphorylase A] + 4 ADP in the cytosol. ATP:phosphorylase-b phosphotransferase (EC 2.7.11.19), encoded by (phka-1 and phkb-1 and phkg-1) or phka-1 or cmd-1 or phkg-1.
- [phosphorylase A] + 4 H2O -> 2 [phosphorylase B] + 4 H+ + 4 Pi in the cytosol. [Phosphorylase a] phosphohydrolase (EC 3.1.3.17), no gene assigned.
- [myosin light chain] + ATP -> [myosin light chain]-phosphate + ADP in the cytosol. ATP:myosin-light-chain O-phosphotransferase (EC 2.7.11.18), encoded by mlck-1.
- [myosin light chain]-phosphate + H2O -> [myosin light chain] + H+ + Pi in the cytosol. [Myosin-light-chain]-phosphate phosphohydrolase (EC 3.1.3.53), no gene assigned.
- [pyruvate dehydrogenase (acetyl transferring)]-phosphate + H2O -> [pyruvate dehydrogenase (acetyl transferring)] + Pi in the cytosol. [Pyruvate dehydrogenase (lipoamide)]-phosphate phosphohydrolase (EC 3.1.3.43), encoded by pdp-1.
- [pyruvate dehydrogenase (acetyl transferring)] + ATP -> [pyruvate dehydrogenase (acetyl transferring)]-phosphate + ADP + H+ in the cytosol. ATP:[pyruvate dehydrogenase (lipoamide)] phosphotransferase (EC 2.7.11.2), encoded by pdhk-2.

Genes: cest-35.1, cest-35.2, cest-1.1, cest-1.2, cest-2.1, cest-2.2, cest-2.3, cest-25, cest-26, cest-27, cest-30, cest-32, ges-1, nceh-1, aagr-2, sumv-2, Y116A8C.25, eelo-2, R04B5.5, R04B5.6, nonu-1, T06A4.1, Y42A5A.1, anp-1, acn-1, ndx-4, cht-1, parp-2, parp-1, phka-1, phkb-1, phkg-1, cmd-1, usp28, usp-5, otub-4, usp-33, cyld-1, usp-48, usp-14, usp-4, usp-46, T24B8.7, cyk-3, duo-3, Y67D2.2, usp-50, usp-3, T05H10.1, F07A11.4, math-33, rfp-1, uba-2, aos-1, spat-3, hecw-1, rpm-1, etc-1, Y57A10A.31, T22C1.1, F56D2.2, ubr-1, C17H11.6, Y92H12A.2, rnf-126, let-70, lep-2, ubc-1, ubc-20, wwp-1, ntl-4, C18B12.4, eel-1, brap-2, exc-14, hecd-1, marc-3, ubc-3, mib-1, madd-2, mgrn-1, chn-1, ubc-9, ubc-16, ubr-5, F10D7.5, sli-1, H10E21.5, ubc-17, C02B8.6, Y105E8A.14, rbpl-1, ubr-4, ufd-2, uba-1, C28G1.6, F43C11.7, ZK1240.3, ZK1240.5, ZK1240.8, rcs-1, trim-21, ubc-7, brd-1, herc-1, rnf-5, ubc-25, F10G7.10, rfl-1, marc-2, marc-4, marc-6, T05A12.4, oxi-1, ubc-18, hrdl-1, ubc-26, sel-11, Y53G8AR.5, ubc-13, Y71F9AL.10, siah-1, ubc-12, ubc-14, pdr-1, ubc-8, F40G9.19, M110.3, ubc-6, cyn-13, cyn-15, cyn-12, cyn-10, fkb-6, fkb-7, fkb-2, cyn-4, pinn-4, cyn-1, cyn-2, cyn-3, cyn-7, cyn-9, fkb-3, fkb-4, fkb-5, pinn-1, sig-7, cyn-8, cyn-16, cyn-5, Y17G9B.4, cyn-11, fkb-1, mlck-1, cbp-1, mys-2, pcaf-1, hat-1, B0272.4, mys-4, mys-1, agt-1, ppt-1, pcm-1, emb-8, grk-1, lin-49, F21D5.5, cel-1, tag-72, cmtr-1, nmt-1, T22B7.3, fmo-1, fmo-3, fmo-5, pdp-1, pdhk-2, tgt-2, tgt-1, Y71F9AL.1, trm-1, metl-1, mttu-1, C24G6.8, mrpl-58, gro-1, pus-1, grk-2, R04B3.2, png-1, K09A9.6, Y53F4B.18, nex-3, T12B3.3, ZC155.4, scly-1, ate-1, pamn-1, H27A22.1, msra-1, dph-5, mtrr-1, Y92H12BL.5, klo-1, klo-2, bgal-1, F40B5.2, alh-13, pgph-1, pgph-2, pgph-3, pcyt-1, pcyt-2.1, alh-4, alh-5, alh-1, alh-2, alh-11, alh-9, ech-5, F58A6.1, ech-8, ech-9, Y7A9A.1, C53D5.5, ugt-61, ugt-12, ugt-15, ugt-18, ugt-19, ugt-2, ugt-20, ugt-21, ugt-27, ugt-28, ugt-30, ugt-33, ugt-37, ugt-40, ugt-41, ugt-42, ugt-67, ugt-9, metr-1, pdi-6, C14B9.2, ZK973.11, pdi-3, pdi-2, eppl-1, adh-5, hphd-1, B0035.3